Organism: Davidia involucrata
Source: MapMan bin assignment (PLAZA 5.0)

Genes assigned to this bin (1):
- Dinv05963

MapMan bin: Photosynthesis > photophosphorylation > Cytb6/f to PS-I electron carriers > cytochrome hemoprotein (Cytc6a)
Identifier: 1.1.3.2
Parent bin: Photosynthesis > photophosphorylation > Cytb6/f to PS-I electron carriers
